A KEGG organism pathway
Organism: Bifidobacterium pseudocatenulatum (Prokaryotes > Bacteria > Actinomycetota > Bifidobacterium)
The steps and any description are KEGG's general ones. This genome's genes are matched to them by orthology.

Reaction sequence 1:
(1) D-Glucose 1-phosphate => dTDP-glucose. dTTP + D-Glucose 1-phosphate <=> Diphosphate + dTDP-glucose (R02328, EC 2.7.7.24). Catalysed by glucose-1-phosphate thymidylyltransferase: BBPC_1649.
(2) dTDP-glucose => dTDP-4-oxo-6-deoxy-D-glucose. dTDP-glucose <=> dTDP-4-oxo-6-deoxy-D-glucose + H2O (R06513, EC 4.2.1.46). Catalysed by dTDP-glucose 4,6-dehydratase: BBPC_1637, BBPC_1647.
(3) dTDP-4-oxo-6-deoxy-D-glucose <=> dTDP-4-dehydro-beta-L-rhamnose (R06514, EC 5.1.3.13). Catalysed by dTDP-4-dehydrorhamnose 3,5-epimerase/reductase: BBPC_1648.
(4) dTDP-4-dehydro-beta-L-rhamnose => dTDP-L-rhamnose. dTDP-L-rhamnose + NADP+ <=> dTDP-4-dehydro-beta-L-rhamnose + NADPH + H+ (R02777, EC 1.1.1.133). Catalysed by dTDP-4-dehydrorhamnose 3,5-epimerase/reductase: BBPC_1648.

Further reactions:
D-Glucose 1-phosphate <=> UDP-glucose. UTP + D-Glucose 1-phosphate <=> Diphosphate + UDP-glucose (R00289, EC 2.7.7.9). Catalysed by UTP--glucose-1-phosphate uridylyltransferase: BBPC_0961.
N-Acetyl-alpha-D-glucosamine 1-phosphate => UDP-N-acetyl-alpha-D-glucosamine. UTP + N-Acetyl-alpha-D-glucosamine 1-phosphate <=> Diphosphate + UDP-N-acetyl-alpha-D-glucosamine (R00416, EC 2.7.7.23). Catalysed by bifunctional UDP-N-acetylglucosamine pyrophosphorylase / glucosamine-1-phosphate N-acetyltransferase: BBPC_0888.

Compounds on the reference map, across all species:
UDP-glucose; UDP-N-acetyl-alpha-D-glucosamine; GDP-mannose; D-Glucose 1-phosphate; CMP-N-acetylneuraminate; UDP-glucuronate; D-Ribulose 5-phosphate; UDP-N-acetyl-D-galactosamine; N-Acetylneuraminate; D-Mannose 6-phosphate; GDP-L-fucose; CDP-glucose; D-Mannose 1-phosphate; N-Acetyl-D-mannosamine; dTDP-4-dehydro-beta-L-rhamnose; dTDP-glucose; Ferricytochrome b5; Ferrocytochrome b5; D-Arabinose 5-phosphate; UDP-N-acetyl-D-mannosamine; 3-Deoxy-D-manno-octulosonate; CDP-4-dehydro-6-deoxy-D-glucose; GDP-4-dehydro-6-deoxy-D-mannose; CDP-abequose; UDP-L-rhamnose; UDP-L-iduronate; GDP-6-deoxy-D-talose; GDP-6-deoxy-D-mannose; dTDP-6-deoxy-beta-L-talose; dTDP-L-rhamnose; N-Glycoloyl-neuraminate; CDP-3,6-dideoxy-D-glucose; CDP-3,6-dideoxy-D-mannose; CMP-N-glycoloylneuraminate; UDP-4-dehydro-6-deoxy-D-glucose; CMP-3-deoxy-D-manno-octulosonate; N-Acetyl-D-mannosamine 6-phosphate; dTDP-4-amino-4,6-dideoxy-D-glucose; CDP-4-dehydro-3,6-dideoxy-D-glucose; dTDP-4-amino-4,6-dideoxy-D-galactose; 3-Deoxy-D-manno-octulosonate 8-phosphate; N-Acetyl-alpha-D-glucosamine 1-phosphate; UDP-N-acetyl-2-amino-2-deoxy-D-glucuronate; UDP-2-acetamido-4-dehydro-2,6-dideoxyglucose; UDP-2-acetamido-4-amino-2,4,6-trideoxy-alpha-D-glucose; Sedoheptulose 7-phosphate; dTDP-4-acetamido-4,6-dideoxy-D-glucose; UDP-N-acetyl-D-mannosaminouronate; N-Acetylneuraminate 9-phosphate; ADP-D-glycero-beta-D-manno-heptose; ADP-L-glycero-beta-D-manno-heptose; dTDP-D-fucose; D-glycero-beta-D-manno-Heptose 7-phosphate; D-glycero-beta-D-manno-Heptose 1-phosphate; D-glycero-beta-D-manno-Heptose 1,7-bisphosphate; dTDP-4-oxo-6-deoxy-D-glucose; dTDP-3-oxo-6-deoxy-D-glucose; dTDP-3-amino-3,6-dideoxy-D-glucose; UDP-N-acetyl-D-galactosaminuronic acid; UDP-L-Ara4N; UDP-L-Ara4FN; UDP-L-Ara4O; Undecaprenyl phosphate alpha-L-Ara4FN; Undecaprenyl phosphate alpha-L-Ara4N; CDP-4-dehydro-3,6-dideoxy-D-glucose epimer; CDP-ascarylose; UDP-4-keto-rhamnose; UDP-2,3-diacetamido-2,3-dideoxy-alpha-D-glucuronate; UDP-2,3-diacetamido-2,3-dideoxy-alpha-D-mannuronate; UDP-2-acetamido-2,6-dideoxy-beta-L-arabino-hexos-4-ulose; D-glycero-alpha-D-manno-Heptose 7-phosphate; D-glycero-alpha-D-manno-Heptose 1,7-bisphosphate; D-glycero-alpha-D-manno-Heptose 1-phosphate; GDP-D-glycero-alpha-D-manno-heptose; dTDP-3-amino-3,6-dideoxy-alpha-D-galactopyranose; dTDP-3-dehydro-6-deoxy-alpha-D-galactopyranose; UDP-4-amino-4,6-dideoxy-N-acetyl-beta-L-altrosamine; UDP-2,4-bis(acetamido)-2,4,6-trideoxy-beta-L-altropyranose; 2,4-Bis(acetamido)-2,4,6-trideoxy-beta-L-altropyranose; Pseudaminic acid; CMP-pseudaminic acid; dTDP-3-acetamido-3,6-dideoxy-alpha-D-galactopyranose; UDP-N,N'-diacetylbacillosamine; UDP-2-acetamido-3-amino-2,3-dideoxy-alpha-D-glucuronate; UDP-2-acetamido-2-deoxy-alpha-D-ribo-hex-3-uluronate; dTDP-4-acetamido-4,6-dideoxy-alpha-D-galactose; N,N'-Diacetyllegionaminate; CMP-N,N'-diacetyllegionaminate; 2,4-Diacetamido-2,4,6-trideoxy-D-mannopyranose; GDP-4-dehydro-3,6-dideoxy-alpha-D-mannose; GDP-beta-L-colitose; GDP-4-amino-4,6-dideoxy-alpha-D-mannose; GDP-4-acetamido-4,6-dideoxy-alpha-D-mannose; dTDP-alpha-D-fucofuranose; UDP-2-acetamido-2,6-dideoxy-beta-L-talose; UDP-2-acetamido-2,6-dideoxy-beta-L-lyxo-4-hexulose; UDP-N-acetyl-beta-L-fucosamine; 3-Deoxy-D-glycero-D-galacto-non-2-ulopyranosonate; 3-Deoxy-D-glycero-D-galacto-non-2-ulopyranosonate 9-phosphate; CMP-3-deoxy-D-glycero-D-galacto-non-2-ulopyranosonate; UDP-2-acetamido-2-deoxy-alpha-D-galacturonamide; UDP-2,3-dideoxy-2-acetamido-3-acetamidino-alpha-D-mannuronic acid; UDP-2-acetamido-4-(D-alanylamino)-2,4,6-trideoxy-alpha-D-glucopyranose; UDP-2-acetamido-4-(D-alanylamino)-2,4,6-trideoxy-alpha-D-mannopyranose; 2-Acetamido-4-(D-alanylamino)-2,4,6-trideoxy-D-mannopyranose; 5-N-Acetyl-7-N-(D-alanyl)-legionaminic acid; CMP-5-N-acetyl-7-N-(D-alanyl)-legionaminic acid; UDP-2,4-diacetamido-2,4,6-trideoxy-beta-L-idose; UDP-2,4-diacetamido-2,4,6-trideoxy-beta-L-gulose; 2,4-Diacetamido-2,4,6-trideoxy-beta-L-gulose; 5,7-Diacetamido-3,5,7,9-tetradeoxy-L-glycero-D-galacto-non-2-ulosonic acid; CMP-5,7-diacetamido-3,5,7,9-tetradeoxy-L-glycero-D-galacto-non-2-ulosonic acid; dTDP-3-acetamido-3,6-dideoxy-alpha-D-glucose; UDP-2-acetamido-2,6-dideoxy-beta-L-mannose; UDP-2-acetamido-2,6-dideoxy-beta-L-glucose; UDP-2-acetamido-2,6-dideoxy-alpha-D-galactose; UDP-2-acetamido-2,6-dideoxy-alpha-D-glucose; UDP-2,6-dideoxy-2-acetamidino-beta-L-galactose; UDP-4-amino-4,6-dideoxy-N-acetyl-beta-L-idosamine; GDP-N-formyl-alpha-D-perosamine; UDP-2-acetamido-4-amino-2,4,6-trideoxy-D-galactose; UDP-2-acetamido-2-deoxy-L-altruronic acid; UDP-N-acetyl-alpha-D-xylosamine; UDP-yelosamine

Name of this pathway: O-Antigen nucleotide sugar biosynthesis - Bifidobacterium pseudocatenulatum
KEGG pathway bpsc00541
Class: Metabolism > Glycan biosynthesis and metabolism

Modules complete in this genome:
dTDP-L-Rha biosynthesis, Glc-1P => dTDP-L-Rha (M00793)

Related pathways:
Pentose phosphate pathway; Fructose and mannose metabolism; Amino sugar and nucleotide sugar metabolism
